Nicotinate and nicotinamide metabolism - Sediminicola sp. YIK13
KEGG pathway syi00760
Organism: Sediminicola sp. YIK13 (Prokaryotes > Bacteria > Bacteroidota > Sediminicola)
Projected from a reference pathway through KEGG orthologs, so not all of it need apply to this organism.
Class: Metabolism > Metabolism of cofactors and vitamins

NAD biosynthesis, aspartate => quinolinate => NAD (module M00115, partly present):
Step 1: L-Aspartate => Iminoaspartate. Reaction R00481 or R07410 or R07407. No gene is listed for this step.
Step 2: Iminoaspartate => Quinolinate. Reaction R04292. No gene is listed for this step.
Step 3: Quinolinate => Nicotinate D-ribonucleotide. Nicotinate D-ribonucleotide + Diphosphate + CO2 <=> Quinolinate + 5-Phospho-alpha-D-ribose 1-diphosphate (R03348, EC 2.4.2.19). Catalysed by nicotinate-nucleotide pyrophosphorylase (carboxylating): SB49_05645.
Step 4: Nicotinate D-ribonucleotide <=> Deamino-NAD+. ATP + Nicotinate D-ribonucleotide <=> Diphosphate + Deamino-NAD+ (R03005, EC 2.7.7.18). Catalysed by nicotinate-nucleotide adenylyltransferase: SB49_11220.
Step 5: Deamino-NAD+ => NAD+. ATP + Deamino-NAD+ + Ammonia <=> AMP + Diphosphate + NAD+ (R00189, EC 6.3.1.5). Catalysed by NAD+ synthase: SB49_15380.

Further reactions:
- Succinate semialdehyde => Succinate. Succinate semialdehyde + NAD+ + H2O <=> Succinate + NADH + H+ (R00713, EC 1.2.1.16, 1.2.1.24). Catalysed by succinate-semialdehyde dehydrogenase: SB49_09070.
- Succinate semialdehyde => Succinate. Succinate semialdehyde + NADP+ + H2O <=> Succinate + NADPH + H+ (R00714, EC 1.2.1.16). Catalysed by succinate-semialdehyde dehydrogenase: SB49_09070.
- Nicotinate D-ribonucleotide => Nicotinate D-ribonucleoside. Nicotinate D-ribonucleotide + H2O <=> Nicotinate D-ribonucleoside + Orthophosphate (R03346, EC 3.1.3.5). Catalysed by 5'-nucleotidase: SB49_05395; 5'/3'-nucleotidase: SB49_09680.
- Nicotinate D-ribonucleoside <=> Nicotinate. Nicotinate D-ribonucleoside + Orthophosphate <=> Nicotinate + alpha-D-Ribose 1-phosphate + H+ (R02295, EC 2.4.2.1). Catalysed by purine-nucleoside phosphorylase: SB49_09785; purine-nucleoside phosphorylase: SB49_02985.
- Nicotinamide D-ribonucleotide <=> NAD+. ATP + Nicotinamide D-ribonucleotide <=> Diphosphate + NAD+ (R00137, EC 2.7.7.18). Catalysed by nicotinate-nucleotide adenylyltransferase: SB49_11220.
- NAD+ => NADP+. ATP + NAD+ <=> ADP + NADP+ (R00104, EC 2.7.1.23). Catalysed by NAD+ kinase: ppnK (SB49_15055).
- NAD+ => Nicotinamide. NAD+ + Histone N6-acetyl-L-lysine + H2O <=> Nicotinamide + Histone-L-lysine + O-Acetyl-ADP-ribose + H+ (R10633, EC 2.3.1.286). Catalysed by NAD-dependent protein deacetylase/lipoamidase: SB49_05715.
- NAD+ => Nicotinamide. NAD+ + Protein N6-acetyl-L-lysine + H2O <=> Nicotinamide + Protein lysine + O-Acetyl-ADP-ribose + H+ (R10634, EC 2.3.1.286). Catalysed by NAD-dependent protein deacetylase/lipoamidase: SB49_05715.
- Nicotinamide D-ribonucleotide => Nicotinamide-beta-riboside. Nicotinamide D-ribonucleotide + H2O <=> Nicotinamide-beta-riboside + Orthophosphate (R02323, EC 3.1.3.5). Catalysed by 5'-nucleotidase: SB49_05395; 5'/3'-nucleotidase: SB49_09680.
- Nicotinamide-beta-riboside <=> Nicotinamide. Nicotinamide-beta-riboside + Orthophosphate <=> Nicotinamide + alpha-D-Ribose 1-phosphate (R02294, EC 2.4.2.1). Catalysed by purine-nucleoside phosphorylase: SB49_09785; purine-nucleoside phosphorylase: SB49_02985.
